Organism: Setaria viridis
Source: MapMan bin assignment (PLAZA 5.0)

Genes assigned to this bin (2):
- LOC117865995 (ferredoxin-thioredoxin reductase, variable chain)
- LOC117863834 (ferredoxin-thioredoxin reductase, variable chain)

MapMan bin: Redox homeostasis > thiol-based redox regulation > thioredoxin reductase activities > ferredoxin-dependent thioredoxin reductase (FTR) complex > subunit alpha
Identifier: 10.4.1.2.1
Parent bin: Redox homeostasis > thiol-based redox regulation > thioredoxin reductase activities > ferredoxin-dependent thioredoxin reductase (FTR) complex
